Organism: Solanum tuberosum
Source: MapMan bin assignment (PLAZA 5.0)

Terpenoids (131):
- DXS1 (1-D-deoxyxylulose 5-phosphate synthase)
- LOC102577467 (HMG-CoA reductase)
- LOC102577582 (phytoene dehydrogenase, chloroplastic/chromoplastic)
- LOC102577889 (HMG-CoA reductase)
- LOC102577922 (lycopene epsilon cyclase, chloroplastic)
- LOC102578229 (farnesyl pyrophosphate synthase 1, mitochondrial-like)
- LOC102579136 (squalene monooxygenase-like)
- LOC102580033 (geranylgeranyl pyrophosphate synthase 7, chloroplastic-like)
- LOC102580250 (beta-carotene hydroxylase 1, chloroplastic-like)
- LOC102580359 (geranylgeranyl pyrophosphate synthase 7, chloroplastic-like)
- LOC102580697 (geranylgeranyl pyrophosphate synthase, chloroplastic-like)
- LOC102580973 (isopentenyl-diphosphate Delta-isomerase I-like)
- LOC102581446 (vetispiradiene synthase 2-like)
- LOC102581808 (probable carotenoid cleavage dioxygenase 4, chloroplastic)
- LOC102582072 ((E,E)-germacrene B synthase-like)
- LOC102582135 (beta-carotene hydroxylase 2, chloroplastic)
- LOC102582345 (squalene synthase-like)
- LOC102582363 (2-C-methyl-D-erythritol 2,4-cyclodiphosphate synthase, chloroplastic)
- LOC102582444 (viridiflorene synthase)
- LOC102582558 (uncharacterized LOC102582558)
- LOC102582647 (squalene synthase-like)
- LOC102582697 (mevalonate kinase)
- LOC102583484 (vetispiradiene synthase 3-like)
- LOC102584119 (germacrene C synthase-like)
- LOC102584775 (hydroxymethylglutaryl-CoA synthase-like)
- LOC102585007 (3-hydroxy-3-methylglutaryl-coenzyme A reductase 1-like)
- LOC102587251 (geranylgeranyl pyrophosphate synthase 7, chloroplastic-like)
- LOC102588269 (xylulose 5-phosphate/phosphate translocator, chloroplastic)
- LOC102588327 (glutamate 5-kinase)
- LOC102588399 (2-C-methyl-D-erythritol 4-phosphate cytidylyltransferase, chloroplastic)
- LOC102588520 (violaxanthin de-epoxidase, chloroplastic)
- LOC102589012 (geranylgeranyl pyrophosphate synthase, chloroplastic-like)
- LOC102589336 (phytoene synthase 2, chloroplastic)
- LOC102589614 (probable carotenoid cleavage dioxygenase 4, chloroplastic)
- LOC102591274 (carotene epsilon-monooxygenase, chloroplastic)
- LOC102591285 (4-hydroxy-3-methylbut-2-en-1-yl diphosphate synthase (ferredoxin), chloroplastic)
- LOC102591473 (beta-carotene hydroxylase 1, chloroplastic)
- LOC102591604 (prolycopene isomerase, chloroplastic)
- LOC102591831 (uncharacterized LOC102591831)
- LOC102592553 (beta-amyrin synthase)
- LOC102593690 (beta-amyrin synthase-like)
- LOC102593756 (phytoene synthase 1, chloroplastic)
- LOC102593814 (phosphomevalonate kinase-like)
- LOC102594136 (cytochrome P450 97B2, chloroplastic)
- LOC102594847 ((-)-germacrene D synthase-like)
- LOC102594859 (germacrene C synthase-like)
- LOC102594860 (uncharacterized LOC102594860)
- LOC102595093 (isopentenyl-diphosphate Delta-isomerase I)
- LOC102595971 (lycopene beta cyclase, chloroplastic)
- LOC102596298 (uncharacterized LOC102596298)
- LOC102596520 (1-deoxy-D-xylulose 5-phosphate reductoisomerase, chloroplastic)
- LOC102597215 (germacrene C synthase-like)
- LOC102597222 (acetyl-CoA acetyltransferase, cytosolic 1)
- LOC102597428 (lycopene beta cyclase, chloroplastic)
- LOC102597613 (hydroxymethylglutaryl-CoA synthase-like)
- LOC102598437 (heterodimeric geranylgeranyl pyrophosphate synthase small subunit, chloroplastic-like)
- LOC102598493 (zeta-carotene desaturase, chloroplastic/chromoplastic)
- LOC102598525 (probable 1-deoxy-D-xylulose-5-phosphate synthase 2, chloroplastic)
- LOC102598796 ((-)-germacrene D synthase-like)
- LOC102599238 ((E,E)-geranyllinalool synthase)
- LOC102599350 (farnesyl pyrophosphate synthase 1-like)
- LOC102600257 (15-cis-zeta-carotene isomerase, chloroplastic)
- LOC102600535 (carotenoid 9,10(9',10')-cleavage dioxygenase 1-like)
- LOC102600538 (beta-amyrin synthase-like)
- LOC102600847 (acetyl-CoA acetyltransferase, cytosolic 1-like)
- LOC102600865 (carotenoid 9,10(9',10')-cleavage dioxygenase 1-like)
- LOC102601451 (4-diphosphocytidyl-2-C-methyl-D-erythritol kinase, chloroplastic/chromoplastic)
- LOC102601874 (hydroxymethylglutaryl-CoA synthase-like)
- LOC102601957 (acetyl-CoA acetyltransferase, cytosolic 1)
- LOC102604354 (diphosphomevalonate decarboxylase-like)
- LOC102605652 (farnesyl pyrophosphate synthase 1-like)
- LOC102605846 (germacrene C synthase-like)
- PGSC0003DMG400003022
- PGSC0003DMG400003324
- PGSC0003DMG400004938
- PGSC0003DMG400005105
- PGSC0003DMG400005595
- PGSC0003DMG400005886
- PGSC0003DMG400010585
- PGSC0003DMG400010690
- PGSC0003DMG400011279
- PGSC0003DMG400011775
- PGSC0003DMG400011783
- PGSC0003DMG400011919
- PGSC0003DMG400011923
- PGSC0003DMG400013033
- PGSC0003DMG400013034
- PGSC0003DMG400013228
- PGSC0003DMG400013544
- PGSC0003DMG400013663
- PGSC0003DMG400016014
- PGSC0003DMG400016905
- PGSC0003DMG400017924
- PGSC0003DMG400018066
- PGSC0003DMG400018286
- PGSC0003DMG400018480
- PGSC0003DMG400019372
- PGSC0003DMG400019782
- PGSC0003DMG400019783
- PGSC0003DMG400019784
- PGSC0003DMG400020595
- PGSC0003DMG400020680
- PGSC0003DMG400020939
- PGSC0003DMG400020965
- PGSC0003DMG400020993
- PGSC0003DMG400021868
- PGSC0003DMG400022749
- PGSC0003DMG400024184
- PGSC0003DMG400024419
- PGSC0003DMG400024420
- PGSC0003DMG400024442
- PGSC0003DMG400025165
- PGSC0003DMG400026279
- PGSC0003DMG400027337
- PGSC0003DMG400028702
- PGSC0003DMG400029005
- PGSC0003DMG400029091
- PGSC0003DMG400030301
- PGSC0003DMG400038580
- PGSC0003DMG400040094
- PGSC0003DMG401006258
- PGSC0003DMG401011252
- PGSC0003DMG401018962
- PGSC0003DMG401031070
- PGSC0003DMG401031204
- PGSC0003DMG402011252
- PGSC0003DMG402015022
- PGSC0003DMG402029198
- PGSC0003DMG402029202
- PGSC0003DMG403011252
- ZEP

Phenolics (73):
- ANS (anthocyanidin synthase)
- CHS1A (chalcone synthase 1a)
- CHS2 (chalcone synthase 2)
- DFR (dihydroflavonol 4-reductase)
- F3'5'H (flavonoid 3',5'-hydroxylase)
- F3'H (flavonoid 3'-monooxygenase)
- F3H (flavanone 3 beta-hydroxylase)
- FLS (flavonol synthase)
- LOC102578634 (cytochrome P450 93A2-like)
- LOC102578706 (3-ketoacyl-CoA thiolase 2, peroxisomal)
- LOC102579078 (UDP-glycosyltransferase 89B2-like)
- LOC102579214 (UDP-glycosyltransferase 89A2-like)
- LOC102579535 (UDP-glycosyltransferase 89A2-like)
- LOC102580017 (chalcone synthase 1B-like)
- LOC102580477 (kaempferol 3-O-beta-D-galactosyltransferase-like)
- LOC102580718 (polyphenol oxidase E, chloroplastic-like)
- LOC102581073 (4-coumarate--CoA ligase 2-like)
- LOC102582220 (F-box/kelch-repeat protein At1g80440-like)
- LOC102582549 (F-box/kelch-repeat protein At1g80440-like)
- LOC102582618 (phenylalanine ammonia-lyase-like)
- LOC102582853 (scopoletin glucosyltransferase-like)
- LOC102583517 (scopoletin glucosyltransferase)
- LOC102584161 (scopoletin glucosyltransferase-like)
- LOC102584577 (anthocyanidin reductase)
- LOC102584603 (4-coumarate--CoA ligase 2)
- LOC102585076 (F-box/kelch-repeat protein At1g23390)
- LOC102586340 (acetyl-CoA carboxylase 1)
- LOC102586757 (2-hydroxyisoflavanone dehydratase-like)
- LOC102588338 (3-hydroxyisobutyryl-CoA hydrolase-like protein 5)
- LOC102589212 (4-coumarate--CoA ligase 2-like)
- LOC102589894 (3-ketoacyl-CoA thiolase 2, peroxisomal-like)
- LOC102590425 (chalcone synthase J)
- LOC102590513 (naringenin,2-oxoglutarate 3-dioxygenase-like)
- LOC102592236 (3-hydroxyisobutyryl-CoA hydrolase-like protein 5)
- LOC102594991 (4-coumarate--CoA ligase 2-like)
- LOC102595537 (chalcone synthase J)
- LOC102595874 (chalcone synthase J)
- LOC102596017 (phenylalanine ammonia-lyase-like)
- LOC102596343 (phenylalanine ammonia-lyase-like)
- LOC102596716 (F-box/kelch-repeat protein At1g55270-like)
- LOC102596746 (2-alkenal reductase (NADP(+)-dependent))
- LOC102596891 (phenylalanine ammonia-lyase 1)
- LOC102597781 (phenylalanine ammonia-lyase-like)
- LOC102598721 (UDP-glycosyltransferase 89B1-like)
- LOC102599059 (UDP-glycosyltransferase 89A2-like)
- LOC102600264 (F-box/kelch-repeat protein At1g15670-like)
- LOC102600279 (chalcone synthase B)
- LOC102600996 (F-box/kelch-repeat protein At1g80440-like)
- LOC102604390 (2'-deoxymugineic-acid 2'-dioxygenase-like)
- LOC102604982 (F-box/kelch-repeat protein At1g55270)
- LOC102605087 (chalcone synthase J)
- LOC102605661 (phenylalanine ammonia-lyase-like)
- LOC102605738 (polyphenol oxidase, chloroplastic-like)
- LOC107057661 (phenylalanine ammonia-lyase-like)
- PGSC0003DMG400002561
- PGSC0003DMG400004283
- PGSC0003DMG400008633
- PGSC0003DMG400014223
- PGSC0003DMG400016540
- PGSC0003DMG400018914
- PGSC0003DMG400018916
- PGSC0003DMG400018917
- PGSC0003DMG400018919
- PGSC0003DMG400018924
- PGSC0003DMG400018925
- PGSC0003DMG400024616
- PGSC0003DMG400025876
- PGSC0003DMG400026895
- PGSC0003DMG400029576
- PGSC0003DMG400031365
- PGSC0003DMG400044149
- PGSC0003DMG402030469
- PPO (catechol oxidase B, chloroplastic-like)

Betaines (3):
- LOC102581509 (betaine aldehyde dehydrogenase, chloroplastic)
- LOC102597733 (choline monooxygenase, chloroplastic-like)
- LOC102598406 (betaine aldehyde dehydrogenase, chloroplastic-like)

MapMan bin: Secondary metabolism
Identifier: 9
Child terms with annotated genes: Secondary metabolism > terpenoids (131); Secondary metabolism > phenolics (73); Secondary metabolism > betaines (3)
